A KEGG organism pathway
Organism: Desulfuromonas sp. DDH964 (Prokaryotes > Bacteria > Thermodesulfobacteriota > Desulfuromonas)
The steps and any description are KEGG's general ones. This genome's genes are matched to them by orthology.

## Reaction sequence 1 (genes listed for only part of it)
Step 1: D-Erythrose 4-phosphate <=> 4-Phospho-D-erythronate. Reaction R01825. No gene is listed for this step.
Step 2: 4-Phospho-D-erythronate <=> 2-Oxo-3-hydroxy-4-phosphobutanoate. Reaction R04210. No gene is listed for this step.
Step 3: 2-Oxo-3-hydroxy-4-phosphobutanoate <=> O-Phospho-4-hydroxy-L-threonine. Reaction R05085. No gene is listed for this step.
Step 4: O-Phospho-4-hydroxy-L-threonine => 2-Amino-3-oxo-4-phosphonooxybutyrate. O-Phospho-4-hydroxy-L-threonine + NAD+ <=> 2-Amino-3-oxo-4-phosphonooxybutyrate + NADH + H+ (R05681, EC 1.1.1.262). Catalysed by 4-hydroxythreonine-4-phosphate dehydrogenase: DBW_3645.
Step 5: 2-Amino-3-oxo-4-phosphonooxybutyrate => 3-Amino-2-oxopropyl phosphate. 2-Amino-3-oxo-4-phosphonooxybutyrate <=> 3-Amino-2-oxopropyl phosphate + CO2 (R07406, EC 1.1.1.262). Catalysed by 4-hydroxythreonine-4-phosphate dehydrogenase: DBW_3645.
Step 6: 3-Amino-2-oxopropyl phosphate => Pyridoxine phosphate. 3-Amino-2-oxopropyl phosphate + 1-Deoxy-D-xylulose 5-phosphate <=> Pyridoxine phosphate + Orthophosphate + 2 H2O (R05838, EC 2.6.99.2). Catalysed by pyridoxine 5-phosphate synthase: DBW_1231.
Step 7: Pyridoxine phosphate => Pyridoxal phosphate. Pyridoxine phosphate + Oxygen <=> Hydrogen peroxide + Pyridoxal phosphate (R00278, EC 1.4.3.5). Catalysed by pyridoxamine 5'-phosphate oxidase: pdxH_2 (DBW_0576).

## Further reactions
- O-Phospho-4-hydroxy-L-threonine => 4-Hydroxy-L-threonine. O-Phospho-4-hydroxy-L-threonine + H2O <=> 4-Hydroxy-L-threonine + Orthophosphate (R05086, EC 4.2.3.1). Catalysed by threonine synthase: DBW_1683.
- Pyridoxine <=> Pyridoxal. Pyridoxine + Oxygen <=> Pyridoxal + Hydrogen peroxide (R01711, EC 1.4.3.5). Catalysed by pyridoxamine 5'-phosphate oxidase: pdxH_2.
- Pyridoxamine phosphate => Pyridoxal phosphate. Pyridoxamine phosphate + H2O + Oxygen <=> Pyridoxal phosphate + Ammonia + Hydrogen peroxide (R00277, EC 1.4.3.5). Catalysed by pyridoxamine 5'-phosphate oxidase: pdxH_2.
- Pyridoxamine <=> Pyridoxal. Pyridoxamine + H2O + Oxygen <=> Pyridoxal + Ammonia + Hydrogen peroxide (R01710, EC 1.4.3.5). Catalysed by pyridoxamine 5'-phosphate oxidase: pdxH_2.

Name of this pathway: Vitamin B6 metabolism - Desulfuromonas sp. DDH964
KEGG pathway deu00750
Class: Metabolism > Metabolism of cofactors and vitamins
